Pathway: Thiamine metabolism - Streptomyces durmitorensis
KEGG pathway sdur00730
Organism: Streptomyces durmitorensis (Prokaryotes > Bacteria > Actinomycetota > Streptomyces)
The steps and any description are KEGG's general ones. This genome's genes are matched to them by orthology.
Class: Metabolism > Metabolism of cofactors and vitamins

Thiamine salvage pathway, HMP/HET => TMP (module M00899, complete in this genome)
(1) 5-(2-Hydroxyethyl)-4-methylthiazole => 4-Methyl-5-(2-phosphooxyethyl)thiazole. ATP + 5-(2-Hydroxyethyl)-4-methylthiazole <=> ADP + 4-Methyl-5-(2-phosphooxyethyl)thiazole (R04448, EC 2.7.1.50). Catalysed by hydroxyethylthiazole kinase: thiM (M4V62_00245).
(2) New starting compound: 4-Amino-5-hydroxymethyl-2-methylpyrimidine => 4-Amino-2-methyl-5-(phosphooxymethyl)pyrimidine. ATP + 4-Amino-5-hydroxymethyl-2-methylpyrimidine <=> ADP + 4-Amino-2-methyl-5-(phosphooxymethyl)pyrimidine (R03471, EC 2.7.1.49). Catalysed by hydroxymethylpyrimidine/phosphomethylpyrimidine kinase: thiD (M4V62_00255).
(3) 4-Amino-2-methyl-5-(phosphooxymethyl)pyrimidine => 4-Amino-5-hydroxymethyl-2-methylpyrimidine diphosphate. ATP + 4-Amino-2-methyl-5-(phosphooxymethyl)pyrimidine <=> ADP + 4-Amino-5-hydroxymethyl-2-methylpyrimidine diphosphate (R04509, EC 2.7.4.7). Catalysed by hydroxymethylpyrimidine/phosphomethylpyrimidine kinase: thiD.
(4) 4-Amino-5-hydroxymethyl-2-methylpyrimidine diphosphate + 4-Methyl-5-(2-phosphooxyethyl)thiazole => Thiamin monophosphate. 4-Amino-5-hydroxymethyl-2-methylpyrimidine diphosphate + 4-Methyl-5-(2-phosphooxyethyl)thiazole <=> Diphosphate + Thiamin monophosphate (R03223, EC 2.5.1.3). Catalysed by thiamine-phosphate pyrophosphorylase: thiE (M4V62_00250), thiE (M4V62_30570).

Thiamine biosynthesis, prokaryotes, AIR (+ DXP/glycine) => TMP/TPP (module M00895, partly present)
(1) Sulfur-carrier protein => Adenylyl-[sulfur-carrier protein]. Reaction R07459. No gene is listed for this step.
(2) Adenylyl-[sulfur-carrier protein] => Thiocarboxy-[sulfur-carrier protein]. Reaction R07461. No gene is listed for this step.
(3) New starting compound: Glycine => Iminoglycine. Glycine + Oxygen <=> Iminoglycine + Hydrogen peroxide (R07463, EC 1.4.3.19). Catalysed by glycine oxidase: thiO (M4V62_30555).
(4) 1-Deoxy-D-xylulose 5-phosphate + Iminoglycine + Thiocarboxy-[sulfur-carrier protein] => 2-[(2R,5Z)-2-Carboxy-4-methylthiazol-5(2H)-ylidene]ethyl phosphate. 1-Deoxy-D-xylulose 5-phosphate + Iminoglycine + Thiocarboxy-[sulfur-carrier protein] <=> 2-[(2R,5Z)-2-Carboxy-4-methylthiazol-5(2H)-ylidene]ethyl phosphate + Sulfur-carrier protein + 2 H2O (R10247, EC 2.8.1.10). Catalysed by thiazole synthase: M4V62_30545.
(5) 2-[(2R,5Z)-2-Carboxy-4-methylthiazol-5(2H)-ylidene]ethyl phosphate => 2-(2-Carboxy-4-methylthiazol-5-yl)ethyl phosphate. Reaction R09977. No gene is listed for this step.
(6) New starting compound: Aminoimidazole ribotide => 4-Amino-2-methyl-5-(phosphooxymethyl)pyrimidine. Aminoimidazole ribotide + S-Adenosyl-L-methionine <=> 4-Amino-2-methyl-5-(phosphooxymethyl)pyrimidine + 5'-Deoxyadenosine + L-Methionine + Formate + CO (R03472, EC 4.1.99.17). Catalysed by phosphomethylpyrimidine synthase: thiC (M4V62_21870).
(7) 4-Amino-2-methyl-5-(phosphooxymethyl)pyrimidine => 4-Amino-5-hydroxymethyl-2-methylpyrimidine diphosphate. Reaction R04509 (thiD), as in step 3 of module M00899.
(8) 4-Amino-5-hydroxymethyl-2-methylpyrimidine diphosphate + 2-(2-Carboxy-4-methylthiazol-5-yl)ethyl phosphate => Thiamin monophosphate. 4-Amino-5-hydroxymethyl-2-methylpyrimidine diphosphate + 2-(2-Carboxy-4-methylthiazol-5-yl)ethyl phosphate <=> Thiamin monophosphate + Diphosphate + CO2 (R10712, EC 2.5.1.3). Catalysed by thiamine-phosphate pyrophosphorylase: thiE.
(9) Thiamin monophosphate => Thiamin diphosphate. ATP + Thiamin monophosphate <=> ADP + Thiamin diphosphate (R00617, EC 2.7.4.16). Catalysed by thiamine-monophosphate kinase: M4V62_13565.

Further reactions
  Thiamin monophosphate => Thiamine. Thiamin monophosphate + H2O <=> Thiamine + Orthophosphate (R02135, EC 3.1.3.100). Catalysed by ribosome biogenesis GTPase / thiamine phosphate phosphatase: rsgA (M4V62_10610), rsgA (M4V62_15535).
  Thiamin diphosphate => Thiamin monophosphate. Thiamin diphosphate + H2O <=> Thiamin monophosphate + Orthophosphate (R00615, EC 3.6.1.-). Catalysed by ribosome biogenesis GTPase / thiamine phosphate phosphatase: rsgA.
  Thiamin diphosphate => Thiamin triphosphate. Thiamin diphosphate + ADP <=> Thiamin triphosphate + AMP (R11319, EC 2.7.4.3). Catalysed by adenylate kinase: M4V62_18240.
  Thiamine => 4-Amino-5-hydroxymethyl-2-methylpyrimidine + 5-(2-Hydroxyethyl)-4-methylthiazole. Thiamine + H2O <=> 4-Amino-5-hydroxymethyl-2-methylpyrimidine + 5-(2-Hydroxyethyl)-4-methylthiazole + H+ (R02133, EC 3.5.99.2). Catalysed by thiaminase (transcriptional activator TenA): tenA (M4V62_00260).
  4-Amino-5-aminomethyl-2-methylpyrimidine => 4-Amino-5-hydroxymethyl-2-methylpyrimidine. 4-Amino-5-aminomethyl-2-methylpyrimidine + H2O <=> 4-Amino-5-hydroxymethyl-2-methylpyrimidine + Ammonia (R09993, EC 3.5.99.2). Catalysed by thiaminase (transcriptional activator TenA): tenA.
  D-Glyceraldehyde 3-phosphate + Pyruvate => 1-Deoxy-D-xylulose 5-phosphate. Pyruvate + D-Glyceraldehyde 3-phosphate <=> 1-Deoxy-D-xylulose 5-phosphate + CO2 (R05636, EC 2.2.1.7). Catalysed by 1-deoxy-D-xylulose-5-phosphate synthase: dxs (M4V62_07590), dxs (M4V62_11470).
  [Enzyme]-cysteine + L-Cysteine => [Enzyme]-S-sulfanylcysteine. [Enzyme]-cysteine + L-Cysteine <=> [Enzyme]-S-sulfanylcysteine + L-Alanine (R07460, EC 2.8.1.7). Catalysed by cysteine desulfurase: M4V62_30295, M4V62_14070.

Compounds on the reference map, across all species
NAD+; Pyridoxal phosphate; Pyruvate; Glycine; Thiamin diphosphate; L-Tyrosine; L-Cysteine; D-Glyceraldehyde 3-phosphate; Thiamine; Thiamin monophosphate; 4-Amino-5-hydroxymethyl-2-methylpyrimidine; Thiamine acetic acid; Thiamin triphosphate; Aminoimidazole ribotide; 5-(2-Hydroxyethyl)-4-methylthiazole; 4-Methyl-5-(2-phosphooxyethyl)thiazole; 4-Amino-2-methyl-5-(phosphooxymethyl)pyrimidine; 4-Amino-5-hydroxymethyl-2-methylpyrimidine diphosphate; Thiamine aldehyde; 1-Deoxy-D-xylulose 5-phosphate; Iminoglycine; Sulfur-carrier protein; [Enzyme]-cysteine; [Enzyme]-S-sulfanylcysteine; Adenylyl-[sulfur-carrier protein]; Thiocarboxy-[sulfur-carrier protein]; N-Formyl-4-amino-5-aminomethyl-2-methylpyrimidine; 2-[(2R,5Z)-2-Carboxy-4-methylthiazol-5(2H)-ylidene]ethyl phosphate; 2-(2-Carboxy-4-methylthiazol-5-yl)ethyl phosphate; 4-Amino-5-aminomethyl-2-methylpyrimidine; ADP-5-ethyl-4-methylthiazole-2-carboxylate

Modules complete in this genome
  Thiamine salvage pathway, HMP/HET => TMP (M00899)

Related pathways
  Glycolysis / Gluconeogenesis; Purine metabolism; Glycine, serine and threonine metabolism; Cysteine and methionine metabolism; Phenylalanine, tyrosine and tryptophan biosynthesis; Vitamin B6 metabolism
